# Coenzyme metabolism > FMN/FAD biosynthesis > ribitol kinase

Organism: Lupinus albus
Source: MapMan bin assignment (PLAZA 5.0)

Genes assigned to this bin (1):
- Lalb_Chr07g0180291

Identifier: 7.10.1
Parent bin: Coenzyme metabolism > FMN/FAD biosynthesis
